Organism: Oceanibaculum indicum P24. Proteins placed by automatic annotation (unreviewed entries).

Member: tRNA (guanine(46)-N(7))-methyltransferase (EC 2.1.1.33). Genes: trmB (P24_02341, K2JSB5)
  guanosine(46) in tRNA + S-adenosyl-L-methionine = N(7)-methylguanosine(46) in tRNA + S-adenosyl-L-homocysteine [RHEA:42708]

Pathway: N(7)-methylguanine-tRNA biosynthesis (trna modification) in Oceanibaculum indicum P24.
